Organism: Galdieria sulphuraria
Source: MapMan bin assignment (Mercator4 X4, Ensembl Plants 39)

Genes assigned to this bin (1):
- Gasu_53050 (sugar-phosphate:phosphate translocator, DMT family)

MapMan bin: Lipid metabolism > fatty acid synthesis > phosphoenolpyruvate translocator
Identifier: 5.1.2
Parent bin: Lipid metabolism > fatty acid synthesis
